Organism: Rattus rattus
Source: Rat Genome Database Pathway Ontology annotations
Evidence codes: ISO sequence orthology

Genes annotated directly: ISO from SMPDB (8):
Acads, Acat1, Acsm1, Echs1, Hadh, Hmgcl, Hmgcs2, Oxct1

Pathway: butanoate metabolic pathway
Those reactions involved in the synthesis, utilization and/or degradation of butanoate - an ester or salt of n-butyric acid. Various butanoates are used as ingredients in flavoring and perfumery.
Identifier: PW:0000065
Parent terms: is a carbohydrate metabolic pathway
